Pathway: Valine, leucine and isoleucine biosynthesis - Rickettsia bellii RML369-C
KEGG pathway rbe00290
Organism: Rickettsia bellii RML369-C (Prokaryotes > Bacteria > Alphaproteobacteria > Rickettsia)
Genes are placed on KEGG's reference pathway by orthology. The organism may not use every step.
Class: Metabolism > Amino acid metabolism

[Reactions]
- 3-Methyl-2-oxobutanoic acid => L-Valine. L-Valine + 2-Oxoglutarate <=> 3-Methyl-2-oxobutanoic acid + L-Glutamate (R01214, EC 2.6.1.42). Catalysed by branched-chain amino acid aminotransferase: ilvE (RBE_0741).
- (S)-3-Methyl-2-oxopentanoic acid => L-Isoleucine. L-Isoleucine + 2-Oxoglutarate <=> (S)-3-Methyl-2-oxopentanoic acid + L-Glutamate (R02199, EC 2.6.1.42). Catalysed by branched-chain amino acid aminotransferase: ilvE.
- L-Leucine <=> 4-Methyl-2-oxopentanoate. L-Leucine + 2-Oxoglutarate <=> 4-Methyl-2-oxopentanoate + L-Glutamate (R01090, EC 2.6.1.42). Catalysed by branched-chain amino acid aminotransferase: ilvE.
